Ornithine biosynthesis

Organism: Solanum tuberosum
Source: Plant Reactome R-STU-1119539; GO: L-ornithine biosynthetic process (GO:0006592)

Inferred computationally, by protein orthology, from the curated rice pathway; names of forms and residue numbers follow that pathway's proteins.

Part of: Amino acid biosynthesis

Steps in order:

Reaction 1: L-Glu converts to NAcGlu
Inputs: L-Glu + Ac-CoA
Outputs: NAcGlu + CoA-SH
Compartment: plastid stroma
Catalysed by: Homologues of Aminoacid-N-acetyltransferase, L-glutamate N-acetyltransferase activity, acting on acetyl-CoA as donor (EC 2.3.1.1)
Where:
  L-Glu = L-glutamate(1-)
  Ac-CoA = acetyl-CoA(4-)
  NAcGlu = N-acetyl-L-glutamic acid
  CoA-SH = coenzyme A(4-)
  Homologues of Aminoacid-N-acetyltransferase = any of LOC102590492, LOC102598178
Followed by: step 2

Reaction 2: Conversion of NAcGlu to N-acetylglutamyl phosphate
Inputs: NAcGlu + ATP
Outputs: N-acetylglutamyl-phosphate + ADP
Compartment: plastid stroma
Catalysed by: LOC102589347, acetylglutamate kinase activity (EC 2.7.2.8)
Where:
  N-acetylglutamyl-phosphate = N-acetyl-L-gamma-glutamyl phosphate
Followed by: step 3

Reaction 3: Conversion of N-acetylglutamyl phosphate to N-acetyl-L-glutamate-5-semialdehyde
Inputs: N-acetylglutamyl-phosphate + NADPH
Outputs: N-acetyl-L-glutamate 5-semialdehyde + NADP+ + Pi
Compartment: plastid stroma
Catalysed by: Homologues of N-acetyl-gamma-glutamyl-phosphate reductase, N-acetyl-gamma-glutamyl-phosphate reductase (NADP+) activity (EC 1.2.1.38)
Where:
  N-acetyl-L-glutamate 5-semialdehyde = 2-acetamido-5-oxopentanoic acid
  Homologues of N-acetyl-gamma-glutamyl-phosphate reductase = any of LOC102583061, PGSC0003DMG401025903
Followed by: step 4

Reaction 4: Conversion of L-Glu to N-acetyl-L-ornithine
Inputs: L-Glu + N-acetyl-L-glutamate 5-semialdehyde
Outputs: N-acetyl-L-ornithine + 2OG
Compartment: plastid stroma
Catalysed by: LOC102578694, aspartate-semialdehyde dehydrogenase (NADP+) activity (EC 1.2.1.11)
Where:
  N-acetyl-L-ornithine = N(2)-acetyl-L-ornithine
  2OG = 2-oxoglutarate(2-)
Followed by: step 5
Leads on, in another pathway, to: Synthesis of L-Ornithine catalyzed by acetyltransferase (in Arginine biosynthesis)

Reaction 5: Synthesis of L-Ornithine catalyzed by deacetylase
Inputs: N-acetyl-L-ornithine + H2O
Outputs: L-Orn + CH3COO-
Compartment: plastid stroma
Catalysed by: PGSC0003DMG400017513, acetylornithine deacetylase activity (EC 3.5.1.16)
Where:
  L-Orn = L-ornithinium(1+)
  CH3COO- = acetic acid
Leads on, in another pathway, to: ornithine carbamoyltransferase (in Proline biosynthesis V (from arginine)); Conversion of L-Ornithine to L-citrulline (in Arginine biosynthesis); ornithine carbamoyltransferase (L-ornithine to L-citrulline) (in Citrulline biosynthesis)

Participating genes (7): LOC102578694, LOC102583061, LOC102589347, LOC102590492, LOC102598178, PGSC0003DMG400017513, PGSC0003DMG401025903